Butanoate metabolism - Zobellia galactanivorans
KEGG pathway zga00650
Organism: Zobellia galactanivorans (Prokaryotes > Bacteria > Bacteroidota > Zobellia)
Genes are placed on KEGG's reference pathway by orthology. The organism may not use every step.
Class: Metabolism > Carbohydrate metabolism

Reactions:
  Acetyl-CoA <=> Acetoacetyl-CoA. 2 Acetyl-CoA <=> CoA + Acetoacetyl-CoA (R00238, EC 2.3.1.9). Catalysed by acetyl-CoA C-acetyltransferase: thlA (ZOBELLIA_465).
  (S)-3-Hydroxy-3-methylglutaryl-CoA => Acetoacetate + Acetyl-CoA. (S)-3-Hydroxy-3-methylglutaryl-CoA <=> Acetyl-CoA + Acetoacetate (R01360, EC 4.1.3.4). Catalysed by hydroxymethylglutaryl-CoA lyase: mvaB (ZOBELLIA_2854).
  Succinate semialdehyde => Succinate. Succinate semialdehyde + NAD+ + H2O <=> Succinate + NADH + H+ (R00713, EC 1.2.1.16). Catalysed by succinate-semialdehyde dehydrogenase / glutarate-semialdehyde dehydrogenase: aldA (ZOBELLIA_3155), gabD (ZOBELLIA_4145).
  Succinate semialdehyde => Succinate. Succinate semialdehyde + NADP+ + H2O <=> Succinate + NADPH + H+ (R00714, EC 1.2.1.16, 1.2.1.79). Catalysed by succinate-semialdehyde dehydrogenase / glutarate-semialdehyde dehydrogenase: aldA, gabD.
  Acetoacetate <=> Acetoacetyl-CoA. Succinyl-CoA + Acetoacetate <=> Succinate + Acetoacetyl-CoA (R00410, EC 2.8.3.5). Catalysed by 3-oxoacid CoA-transferase subunit A: scoA (ZOBELLIA_1808); 3-oxoacid CoA-transferase subunit B: scoB (ZOBELLIA_1809).
  Propan-2-ol <=> Acetone. Propan-2-ol + NAD+ <=> Acetone + NADH + H+ (R10703, EC 1.1.1.-). Catalysed by alcohol dehydrogenase: ZOBELLIA_4443.
  Succinate <=> Fumarate. Quinone + Succinate <=> Hydroquinone + Fumarate (R02164, EC 1.3.5.1). Catalysed by succinate dehydrogenase flavoprotein subunit: sdhA (ZOBELLIA_1822); succinate dehydrogenase iron-sulfur subunit: sdhB (ZOBELLIA_1823); succinate dehydrogenase cytochrome b subunit: sdhC (ZOBELLIA_1821).
  (R)-Malate <=> Pyruvate. (R)-Malate + NAD+ <=> Pyruvate + CO2 + NADH + H+ (R00215, EC 1.1.1.83). Catalysed by tartrate dehydrogenase/decarboxylase / D-malate dehydrogenase: ttuC (ZOBELLIA_3798).
  Pyruvate => (S)-2-Acetolactate. (S)-2-Acetolactate + CO2 <=> 2 Pyruvate (R00226, EC 2.2.1.6). Catalysed by acetolactate synthase I/II/III large subunit: ilvB (ZOBELLIA_4570); acetolactate synthase I/III small subunit: ilvH (ZOBELLIA_4568).
  (S)-2-Acetolactate => (R)-Acetoin. (S)-2-Acetolactate <=> (R)-Acetoin + CO2 (R02948, EC 4.1.1.5). Catalysed by acetolactate decarboxylase: alsD (ZOBELLIA_4478).
  Crotonoyl-CoA <=> (S)-3-Hydroxybutanoyl-CoA. (S)-3-Hydroxybutanoyl-CoA <=> Crotonoyl-CoA + H2O (R03026, EC 4.2.1.150). Catalysed by short-chain-enoyl-CoA hydratase: crtA (ZOBELLIA_1877).
  (S)-3-Hydroxybutanoyl-CoA <=> Acetoacetyl-CoA. (S)-3-Hydroxybutanoyl-CoA + NAD+ <=> Acetoacetyl-CoA + NADH + H+ (R01975, EC 1.1.1.35). Catalysed by 3-hydroxyacyl-CoA dehydrogenase: fadN (ZOBELLIA_96).
  (S)-3-Hydroxybutanoyl-CoA <=> Acetoacetyl-CoA. (S)-3-Hydroxybutanoyl-CoA + NADP+ <=> Acetoacetyl-CoA + NADPH + H+ (R01976, EC 1.1.1.157). Catalysed by 3-hydroxybutyryl-CoA dehydrogenase: hbdA (ZOBELLIA_4752).

Other genes on the map:
  ZOBELLIA_4662: Long chain dehydrogenase/reductase [K28749; EC 1.1.1.389]
